Amino sugar and nucleotide sugar metabolism - Natrinema halophilum
KEGG pathway haly00520
Organism: Natrinema halophilum (Prokaryotes > Archaea > Methanobacteriota > Natrinema)
Derived from the reference map by orthology, which does not show that the pathway is active here.
Class: Metabolism > Glycan biosynthesis and metabolism

UDP-GlcNAc biosynthesis, prokaryotes, Fru-6P => UDP-GlcNAc (module M00909, complete in this genome):
(1) D-Fructose 6-phosphate => D-Glucosamine 6-phosphate. L-Glutamine + D-Fructose 6-phosphate <=> L-Glutamate + D-Glucosamine 6-phosphate (R00768, EC 2.6.1.16). Catalysed by glutamine---fructose-6-phosphate transaminase (isomerizing): glmS (HYG82_06860), glmS (HYG82_08570).
(2) D-Glucosamine 6-phosphate <=> alpha-D-Glucosamine 1-phosphate. alpha-D-Glucosamine 1-phosphate <=> D-Glucosamine 6-phosphate (R02060, EC 5.4.2.10). Catalysed by phosphoglucosamine mutase: glmM (HYG82_06850).
(3) alpha-D-Glucosamine 1-phosphate => N-Acetyl-alpha-D-glucosamine 1-phosphate. Acetyl-CoA + alpha-D-Glucosamine 1-phosphate <=> CoA + N-Acetyl-alpha-D-glucosamine 1-phosphate (R05332, EC 2.3.1.157). Catalysed by UDP-N-acetylglucosamine diphosphorylase / glucose-1-phosphate thymidylyltransferase / UDP-N-acetylgalactosamine diphosphorylase / glucosamine-1-phosphate N-acetyltransferase / galactosamine-1-phosphate N-acetyltransferase: HYG82_00675.
(4) N-Acetyl-alpha-D-glucosamine 1-phosphate => UDP-N-acetyl-alpha-D-glucosamine. UTP + N-Acetyl-alpha-D-glucosamine 1-phosphate <=> Diphosphate + UDP-N-acetyl-alpha-D-glucosamine (R00416, EC 2.7.7.23). Catalysed by UDP-N-acetylglucosamine diphosphorylase / glucose-1-phosphate thymidylyltransferase / UDP-N-acetylgalactosamine diphosphorylase / glucosamine-1-phosphate N-acetyltransferase / galactosamine-1-phosphate N-acetyltransferase: HYG82_00675.

UDP-GalNAc biosynthesis, Fru-6P => UDP-GalNAc (module M01002, partly present):
(1) D-Fructose 6-phosphate => D-Glucosamine 6-phosphate. Reaction R00768 (glmS), as in step 1 of module M00909.
(2) D-Glucosamine 6-phosphate <=> D-Galactosamine 6-phosphate. Reaction R12220. No gene is listed for this step.
(3) D-Galactosamine 6-phosphate <=> alpha-D-Galactosamine 1-phosphate. Reaction R12221. No gene is listed for this step.
(4) alpha-D-Galactosamine 1-phosphate => N-Acetyl-alpha-D-galactosamine 1-phosphate. Acetyl-CoA + alpha-D-Galactosamine 1-phosphate <=> CoA + N-Acetyl-alpha-D-galactosamine 1-phosphate (R12242, EC 2.3.1.276). Catalysed by UDP-N-acetylglucosamine diphosphorylase / glucose-1-phosphate thymidylyltransferase / UDP-N-acetylgalactosamine diphosphorylase / glucosamine-1-phosphate N-acetyltransferase / galactosamine-1-phosphate N-acetyltransferase: HYG82_00675.
(5) N-Acetyl-alpha-D-galactosamine 1-phosphate <=> UDP-N-acetyl-D-galactosamine. UTP + N-Acetyl-alpha-D-galactosamine 1-phosphate <=> Diphosphate + UDP-N-acetyl-D-galactosamine (R10183, EC 2.7.7.83). Catalysed by UDP-N-acetylglucosamine diphosphorylase / glucose-1-phosphate thymidylyltransferase / UDP-N-acetylgalactosamine diphosphorylase / glucosamine-1-phosphate N-acetyltransferase / galactosamine-1-phosphate N-acetyltransferase: HYG82_00675.

UDP-Glc biosynthesis, Glc => UDP-Glc (module M00549, partly present):
(1) alpha-D-Glucose => alpha-D-Glucose 6-phosphate. ATP + alpha-D-Glucose <=> ADP + alpha-D-Glucose 6-phosphate (R01786, EC 2.7.1.2). Catalysed by glucokinase: HYG82_09200.
(2) alpha-D-Glucose 6-phosphate <=> D-Glucose 1-phosphate. D-Glucose 1-phosphate <=> alpha-D-Glucose 6-phosphate (R00959, EC 5.4.2.2). Catalysed by phosphomannomutase / phosphoglucomutase: glmM (HYG82_13800).
(3) D-Glucose 1-phosphate <=> UDP-glucose. Reaction R00289. No gene is listed for this step.

GDP-Man biosynthesis, Man => GDP-Man (module M01015, partly present):
(1) D-Mannose => D-Mannose 6-phosphate. Reaction R01326. No gene is listed for this step.
(2) D-Mannose 6-phosphate <=> D-Mannose 1-phosphate (R01818, EC 5.4.2.8). Catalysed by phosphomannomutase / phosphoglucomutase: glmM.
(3) D-Mannose 1-phosphate <=> GDP-mannose. GTP + D-Mannose 1-phosphate <=> Diphosphate + GDP-mannose (R00885, EC 2.7.7.13). Catalysed by mannose-1-phosphate guanylyltransferase: HYG82_20135.

Further reactions:
  N-Acetylmuramic acid 6-phosphate => N-Acetylmuramate. N-Acetylmuramic acid 6-phosphate + H2O <=> N-Acetylmuramate + Orthophosphate (R11785, EC 3.1.3.105). Catalysed by N-acetyl-D-muramate 6-phosphate phosphatase: HYG82_19505.
  UDP-glucose => UDP-glucuronate. UDP-glucose + H2O + 2 NAD+ <=> UDP-glucuronate + 2 NADH + 2 H+ (R00286, EC 1.1.1.22). Catalysed by UDPglucose 6-dehydrogenase: HYG82_08745.
  UDP-glucose <=> UDP-alpha-D-galactose (R00291, EC 5.1.3.2). Catalysed by UDP-glucose 4-epimerase: HYG82_04430, HYG82_06655, HYG82_08550, HYG82_09815.
  alpha-D-Glucose 6-phosphate <=> beta-D-Fructose 6-phosphate (R02740, EC 5.3.1.9). Catalysed by glucose-6-phosphate isomerase: HYG82_16080.
  alpha-D-Glucose 6-phosphate <=> D-Fructose 6-phosphate (R13199, EC 5.3.1.9). Catalysed by glucose-6-phosphate isomerase: HYG82_16080.
  D-Glucose 1-phosphate => dTDP-glucose. dTTP + D-Glucose 1-phosphate <=> Diphosphate + dTDP-glucose (R02328, EC 2.7.7.24). Catalysed by glucose-1-phosphate thymidylyltransferase: HYG82_08575, HYG82_17105; UDP-N-acetylglucosamine diphosphorylase / glucose-1-phosphate thymidylyltransferase / UDP-N-acetylgalactosamine diphosphorylase / glucosamine-1-phosphate N-acetyltransferase / galactosamine-1-phosphate N-acetyltransferase: HYG82_00675.
  D-Fructose => D-Fructose 6-phosphate. ATP + D-Fructose <=> ADP + D-Fructose 6-phosphate (R00760, EC 2.7.1.4). Catalysed by fructokinase: HYG82_00820.

Modules complete in this genome:
  UDP-GlcNAc biosynthesis, prokaryotes, Fru-6P => UDP-GlcNAc (M00909)
